Organism: Chlorocebus sabaeus
Source: Rat Genome Database Pathway Ontology annotations
Evidence codes: ISO sequence orthology

Genes annotated directly (1):
- IREB2 (iron responsive element binding protein 2): ISO PMID:35720183

Pathway: ferroptosis pathway
Ferroptosis is a non-apoptotic form of programmed cell death that is triggered by conditions or molecules that inhibit the Gpx4 function. Loss of function of glutathione peroxidase GPX4 results in accumulation of lipid-based reactive oxygen species (ROS).
Identifier: PW:0002626
Parent terms: is a non-apoptotic cell death pathway
